L-methionine biosynthesis via salvage pathway in Entamoeba histolytica HM-1:IMSS

Class: Amino-acid biosynthesis. Proteins placed by automatic annotation (unreviewed entries).

Other members. Genes: EHI_000720 (C4LZC1)
